# O-Antigen nucleotide sugar biosynthesis - Pseudomonas cavernae
KEGG pathway pcav00541
Organism: Pseudomonas cavernae (Prokaryotes > Bacteria > other Gammaproteobacteria > Pseudomonas)
The steps and any description are KEGG's general ones. This genome's genes are matched to them by orthology.
Class: Metabolism > Glycan biosynthesis and metabolism

The O-antigen is a repetitive glycan polymer with a repeat unit of two to six sugar residues, and comprises the outermost and immunogenic domain of the lipopolysaccharide (map00540). Most of the sugar residues are derived from nucleotide sugars and the genes for their biosynthesis seem to be well conserved among Gram-negative bacterial species. They include UDP-sugars synthesized from Glc-1P via UDP-Glc or from GlcNAc-1P via UDP-GlcNAc, GDP-sugars synthesized from Fru-6P via GDP-Man, and dTDP-sugars and CDP-sugars synthesized from Glc-1P via dTDP-Glc and CDP-Glc, respectively. CMP-sugars are also synthesized from UDP-GlcNAc. The O-antigen nucleotide sugar biosynthesis genes often form gene clusters with glycosyltransferase genes and other processing genes such as for translocation and polymerization.

## dTDP-L-Rha biosynthesis, Glc-1P => dTDP-L-Rha (module M00793, complete in this genome)
1) D-Glucose 1-phosphate => dTDP-glucose. dTTP + D-Glucose 1-phosphate <=> Diphosphate + dTDP-glucose (R02328, EC 2.7.7.24). Catalysed by glucose-1-phosphate thymidylyltransferase: rfbA (D3880_21585), rfbA (D3880_13465).
2) dTDP-glucose => dTDP-4-oxo-6-deoxy-D-glucose. dTDP-glucose <=> dTDP-4-oxo-6-deoxy-D-glucose + H2O (R06513, EC 4.2.1.46). Catalysed by dTDP-glucose 4,6-dehydratase: rfbB (D3880_21580), rfbB (D3880_13470).
3) dTDP-4-oxo-6-deoxy-D-glucose <=> dTDP-4-dehydro-beta-L-rhamnose (R06514, EC 5.1.3.13). Catalysed by dTDP-4-dehydrorhamnose 3,5-epimerase: rfbC (D3880_21590).
4) dTDP-4-dehydro-beta-L-rhamnose => dTDP-L-rhamnose. dTDP-L-rhamnose + NADP+ <=> dTDP-4-dehydro-beta-L-rhamnose + NADPH + H+ (R02777, EC 1.1.1.133). Catalysed by dTDP-4-dehydrorhamnose reductase: rfbD (D3880_21595), D3880_02965.

## UDP-QuiNAc biosynthesis, UDP-GlcNAc => UDP-QuiNAc (module M01009, complete in this genome)
1) UDP-N-acetyl-alpha-D-glucosamine => UDP-2-acetamido-4-dehydro-2,6-dideoxyglucose. UDP-N-acetyl-alpha-D-glucosamine <=> UDP-2-acetamido-4-dehydro-2,6-dideoxyglucose + H2O (R10266, EC 4.2.1.135). Catalysed by UDP-N-acetylglucosamine 4,6-dehydratase: D3880_13410.
2) UDP-2-acetamido-4-dehydro-2,6-dideoxyglucose => UDP-2-acetamido-2,6-dideoxy-alpha-D-glucose. UDP-2-acetamido-4-dehydro-2,6-dideoxyglucose + NADPH + H+ <=> UDP-2-acetamido-2,6-dideoxy-alpha-D-glucose + NADP+ (R12556, EC 1.1.1.426). Catalysed by UDP-N-acetyl-alpha-D-quinovosamine dehydrogenase: D3880_13420. Alternatively: UDP-2-acetamido-4-dehydro-2,6-dideoxyglucose + NADH + H+ <=> UDP-2-acetamido-2,6-dideoxy-alpha-D-glucose + NAD+ (R12760, EC 1.1.1.426). Catalysed by UDP-N-acetyl-alpha-D-quinovosamine dehydrogenase: D3880_13420.

## UDP-ManNAc3NAcA biosynthesis, UDP-GlcNAc => UDP-ManNAc3NAcA (module M01035, partly present)
1) UDP-N-acetyl-alpha-D-glucosamine => UDP-N-acetyl-2-amino-2-deoxy-D-glucuronate. UDP-N-acetyl-alpha-D-glucosamine + 2 NAD+ + H2O <=> UDP-N-acetyl-2-amino-2-deoxy-D-glucuronate + 2 NADH + 2 H+ (R00421, EC 1.1.1.136). Catalysed by UDP-N-acetyl-D-glucosamine dehydrogenase: D3880_03185.
2) UDP-N-acetyl-2-amino-2-deoxy-D-glucuronate => UDP-2-acetamido-2-deoxy-alpha-D-ribo-hex-3-uluronate. UDP-N-acetyl-2-amino-2-deoxy-D-glucuronate + NAD+ <=> UDP-2-acetamido-2-deoxy-alpha-D-ribo-hex-3-uluronate + NADH + H+ (R10140, EC 1.1.1.335). Catalysed by UDP-N-acetyl-2-amino-2-deoxyglucuronate dehydrogenase: D3880_03190.
3) UDP-2-acetamido-2-deoxy-alpha-D-ribo-hex-3-uluronate => UDP-2-acetamido-3-amino-2,3-dideoxy-alpha-D-glucuronate. UDP-2-acetamido-2-deoxy-alpha-D-ribo-hex-3-uluronate + L-Glutamate <=> UDP-2-acetamido-3-amino-2,3-dideoxy-alpha-D-glucuronate + 2-Oxoglutarate (R10141, EC 2.6.1.98). Catalysed by UDP-2-acetamido-2-deoxy-ribo-hexuluronate aminotransferase: D3880_03200.
4) UDP-2-acetamido-3-amino-2,3-dideoxy-alpha-D-glucuronate => UDP-2,3-diacetamido-2,3-dideoxy-alpha-D-glucuronate. Acetyl-CoA + UDP-2-acetamido-3-amino-2,3-dideoxy-alpha-D-glucuronate <=> CoA + UDP-2,3-diacetamido-2,3-dideoxy-alpha-D-glucuronate (R10100, EC 2.3.1.201). Catalysed by UDP-2-acetamido-3-amino-2,3-dideoxy-glucuronate N-acetyltransferase: D3880_03195.
5) UDP-2,3-diacetamido-2,3-dideoxy-alpha-D-glucuronate => UDP-2,3-diacetamido-2,3-dideoxy-alpha-D-mannuronate. Reaction R09600. No gene is listed for this step.

## Further reactions
  CDP-4-dehydro-6-deoxy-D-glucose => CDP-4-dehydro-3,6-dideoxy-D-glucose. CDP-4-dehydro-3,6-dideoxy-D-glucose + NAD+ + H2O <=> CDP-4-dehydro-6-deoxy-D-glucose + NADH + H+ (R03391, EC 1.17.1.1). Catalysed by CDP-4-dehydro-6-deoxyglucose reductase, E3: D3880_21360.
  CDP-4-dehydro-6-deoxy-D-glucose => CDP-4-dehydro-3,6-dideoxy-D-glucose. CDP-4-dehydro-3,6-dideoxy-D-glucose + NADP+ + H2O <=> CDP-4-dehydro-6-deoxy-D-glucose + NADPH + H+ (R03392, EC 1.17.1.1). Catalysed by CDP-4-dehydro-6-deoxyglucose reductase, E3: D3880_21360.
  dTDP-4-oxo-6-deoxy-D-glucose => dTDP-4-amino-4,6-dideoxy-D-galactose. dTDP-4-amino-4,6-dideoxy-D-galactose + 2-Oxoglutarate <=> dTDP-4-oxo-6-deoxy-D-glucose + L-Glutamate (R04438, EC 2.6.1.59). Catalysed by dTDP-4-amino-4,6-dideoxygalactose transaminase: D3880_13450.
  UDP-N-acetyl-alpha-D-glucosamine <=> UDP-N-acetyl-D-mannosamine (R00420, EC 5.1.3.14). Catalysed by UDP-N-acetylglucosamine 2-epimerase (non-hydrolysing): D3880_06400.
  D-Mannose 1-phosphate <=> GDP-mannose. GTP + D-Mannose 1-phosphate <=> Diphosphate + GDP-mannose (R00885, EC 2.7.7.13). Catalysed by mannose-1-phosphate guanylyltransferase / mannose-6-phosphate isomerase: D3880_05490, D3880_05555.
  D-Glucose 1-phosphate <=> UDP-glucose. UTP + D-Glucose 1-phosphate <=> Diphosphate + UDP-glucose (R00289, EC 2.7.7.9). Catalysed by UTP--glucose-1-phosphate uridylyltransferase: galU (D3880_12160).
  N-Acetyl-alpha-D-glucosamine 1-phosphate => UDP-N-acetyl-alpha-D-glucosamine. UTP + N-Acetyl-alpha-D-glucosamine 1-phosphate <=> Diphosphate + UDP-N-acetyl-alpha-D-glucosamine (R00416, EC 2.7.7.23). Catalysed by bifunctional UDP-N-acetylglucosamine pyrophosphorylase / glucosamine-1-phosphate N-acetyltransferase: glmU (D3880_22485).

## Other genes on the map
  D3880_00495: SDR family oxidoreductase [K01784; EC 5.1.3.2]
  galE (D3880_03235): UDP-glucose 4-epimerase GalE [K01784; EC 5.1.3.2]
  D3880_02970: NAD-dependent epimerase/dehydratase family protein [K01784; EC 5.1.3.2]

## Compounds on the reference map, across all species
UDP-glucose; UDP-N-acetyl-alpha-D-glucosamine; UDP-alpha-D-galactose; D-Fructose 6-phosphate; GDP-mannose; D-Glucose 1-phosphate; CMP-N-acetylneuraminate; UDP-glucuronate; UDP-N-acetyl-D-galactosamine; N-Acetylneuraminate; D-Mannose 6-phosphate; GDP-L-fucose; CDP-glucose; UDP-D-galacturonate; D-Mannose 1-phosphate; N-Acetyl-D-mannosamine; dTDP-4-dehydro-beta-L-rhamnose; dTDP-glucose; UDP-N-acetyl-D-mannosamine; CDP-4-dehydro-6-deoxy-D-glucose; GDP-4-dehydro-6-deoxy-D-mannose; CDP-abequose; UDP-L-iduronate; GDP-6-deoxy-D-talose; GDP-6-deoxy-D-mannose; dTDP-6-deoxy-beta-L-talose; dTDP-L-rhamnose; CDP-3,6-dideoxy-D-glucose; CDP-3,6-dideoxy-D-mannose; UDP-alpha-D-galactofuranose; dTDP-4-amino-4,6-dideoxy-D-glucose; CDP-4-dehydro-3,6-dideoxy-D-glucose; dTDP-4-amino-4,6-dideoxy-D-galactose; N-Acetyl-alpha-D-glucosamine 1-phosphate; UDP-N-acetyl-2-amino-2-deoxy-D-glucuronate; UDP-2-acetamido-4-dehydro-2,6-dideoxyglucose; UDP-2-acetamido-4-amino-2,4,6-trideoxy-alpha-D-glucose; dTDP-4-acetamido-4,6-dideoxy-D-glucose; UDP-N-acetyl-D-mannosaminouronate; dTDP-D-fucose; dTDP-4-oxo-6-deoxy-D-glucose; dTDP-3-oxo-6-deoxy-D-glucose; dTDP-3-amino-3,6-dideoxy-D-glucose; UDP-N-acetyl-D-galactosaminuronic acid; CDP-4-dehydro-3,6-dideoxy-D-glucose epimer; CDP-ascarylose; UDP-2,3-diacetamido-2,3-dideoxy-alpha-D-glucuronate; UDP-2,3-diacetamido-2,3-dideoxy-alpha-D-mannuronate; UDP-2-acetamido-2,6-dideoxy-beta-L-arabino-hexos-4-ulose; dTDP-3-amino-3,6-dideoxy-alpha-D-galactopyranose; dTDP-3-dehydro-6-deoxy-alpha-D-galactopyranose; UDP-4-amino-4,6-dideoxy-N-acetyl-beta-L-altrosamine; UDP-2,4-bis(acetamido)-2,4,6-trideoxy-beta-L-altropyranose; 2,4-Bis(acetamido)-2,4,6-trideoxy-beta-L-altropyranose; Pseudaminic acid; CMP-pseudaminic acid; dTDP-3-acetamido-3,6-dideoxy-alpha-D-galactopyranose; UDP-2-acetamido-3-amino-2,3-dideoxy-alpha-D-glucuronate; UDP-2-acetamido-2-deoxy-alpha-D-ribo-hex-3-uluronate; dTDP-4-acetamido-4,6-dideoxy-alpha-D-galactose; GDP-4-dehydro-3,6-dideoxy-alpha-D-mannose; GDP-beta-L-colitose; GDP-4-amino-4,6-dideoxy-alpha-D-mannose; GDP-4-acetamido-4,6-dideoxy-alpha-D-mannose; dTDP-alpha-D-fucofuranose; UDP-2-acetamido-2,6-dideoxy-beta-L-talose; UDP-2-acetamido-2,6-dideoxy-beta-L-lyxo-4-hexulose; UDP-N-acetyl-beta-L-fucosamine; UDP-2-acetamido-2-deoxy-alpha-D-galacturonamide; UDP-2,3-dideoxy-2-acetamido-3-acetamidino-alpha-D-mannuronic acid; UDP-2-acetamido-4-(D-alanylamino)-2,4,6-trideoxy-alpha-D-glucopyranose; UDP-2-acetamido-4-(D-alanylamino)-2,4,6-trideoxy-alpha-D-mannopyranose; 2-Acetamido-4-(D-alanylamino)-2,4,6-trideoxy-D-mannopyranose; 5-N-Acetyl-7-N-(D-alanyl)-legionaminic acid; CMP-5-N-acetyl-7-N-(D-alanyl)-legionaminic acid; UDP-2,4-diacetamido-2,4,6-trideoxy-beta-L-idose; UDP-2,4-diacetamido-2,4,6-trideoxy-beta-L-gulose; 2,4-Diacetamido-2,4,6-trideoxy-beta-L-gulose; 5,7-Diacetamido-3,5,7,9-tetradeoxy-L-glycero-D-galacto-non-2-ulosonic acid; CMP-5,7-diacetamido-3,5,7,9-tetradeoxy-L-glycero-D-galacto-non-2-ulosonic acid; dTDP-3-acetamido-3,6-dideoxy-alpha-D-glucose; UDP-2-acetamido-2,6-dideoxy-beta-L-mannose; UDP-2-acetamido-2,6-dideoxy-beta-L-glucose; UDP-2-acetamido-2,6-dideoxy-alpha-D-galactose; UDP-2-acetamido-2,6-dideoxy-alpha-D-glucose; UDP-2,6-dideoxy-2-acetamidino-beta-L-galactose; UDP-4-amino-4,6-dideoxy-N-acetyl-beta-L-idosamine; GDP-N-formyl-alpha-D-perosamine; UDP-2-acetamido-4-amino-2,4,6-trideoxy-D-galactose; UDP-2-acetamido-2-deoxy-L-altruronic acid

## Modules complete in this genome
  CMP-KDO biosynthesis, ribulose-5P => CMP-KDO (M00063)
  ADP-LDmanHep biosynthesis, sedoheptulose-7P => ADP-LDmanHep (M00064)
  dTDP-L-Rha biosynthesis, Glc-1P => dTDP-L-Rha (M00793)
  UDP-QuiNAc biosynthesis, UDP-GlcNAc => UDP-QuiNAc (M01009)

## Related pathways
  Amino sugar and nucleotide sugar metabolism
